Path2Models BMID000000140997: Sulfur metabolism
Organism: Accumulibacter phosphatis (strain UW-1)
11 reactions and 16 genes.
The model assigns no subsystems; reactions are grouped by the KEGG pathway of their KEGG reaction, so a group may be only a fragment of its pathway. Arrows are two-way because the pipeline did not curate directions.

reaction | equation | compartment | EC | gene rule | PMID
O3-acetyl-L-serine:hydrogen-sulfide 2-amino-2-carboxyethyltransferase | acetate + L-cysteine zwitterion <=> O-acetyl-L-serine zwitterion + hydrogen sulfide | intracellular | 2.5.1.47, 2.5.1.49, 2.5.1.65, 4.2.99.8 | CAP2UW1_0445 or CAP2UW1_2893 or CAP2UW1_4024 or MetaCyc_GHXL_2920_MONOMER or MetaCyc_GHXL_448_MONOMER | -
acetyl-CoA:L-serine O-acetyltransferase | CoA + O-acetyl-L-serine zwitterion <=> acetyl-CoA(4-) + L-serine | intracellular | 2.3.1.30 | CAP2UW1_2018 or MetaCyc_GHXL_2029_MONOMER | -
O4-succinyl-L-homoserine:hydrogen sulfide S-(3-amino-3-carboxypropyl)transferase | O-succinyl-L-homoserinate(1-) + hydrogen sulfide <=> homocysteine zwitterion + succinate(2-) | intracellular | 2.5.1.-, 2.5.1.48, 4.2.99.9 | CAP2UW1_1237 | -
hydrogen-sulfide:NADP+ oxidoreductase | 3 H2O + 3 NADP(+) + hydrogen sulfide <=> 3 H(+) + 3 NADPH + HSO(3)(-) | intracellular | 1.8.1.2, 1.8.2.2 | CAP2UW1_1972 or MetaCyc_GHXL_1983_MONOMER | -
adenosine 3',5'-bisphosphate,sulfite:oxidized-thioredoxin oxidoreductase (3'-phosphoadenosine-5'-phosphosulfate -forming) | H(+) + thioredoxin disulfide + adenosine 3',5'-bisphosphate + HSO(3)(-) <=> thioredoxin + 3'-phosphoadenosine-5'-phosphosulfate | intracellular | 1.8.4.8 | CAP2UW1_1970 or MetaCyc_GHXL_1981_MONOMER | -
ATP:adenylylsulfate 3'-phosphotransferase | H(+) + 3'-phosphoadenosine-5'-phosphosulfate + ADP <=> adenosine 5'-phosphosulfate + ATP | intracellular | 2.7.1.25 | MetaCyc_GHXL_1979_MONOMER | -
ATP:sulfate adenylyltransferase | H(+) + ATP + sulfate <=> diphosphate(3-) + adenosine 5'-phosphosulfate | intracellular | 2.7.7.4 | CAP2UW1_1968 or CAP2UW1_1969 or MetaCyc_GHXL_1979_MONOMER or MetaCyc_GHXL_1980_MONOMER | -
ADP:sulfate adenylyltransferase | H(+) + sulfate + ADP <=> adenosine 5'-phosphosulfate + phosphate | intracellular | 2.7.7.5 | CAP2UW1_1968 or CAP2UW1_1969 | -
Adenylylsulfate sulfohydrolase | H2O + adenosine 5'-phosphosulfate <=> 2 H(+) + AMP + sulfate | intracellular | 3.6.2.1 | CAP2UW1_1968 or CAP2UW1_1969 | -
Hydrogen-sulfide:ferredoxin oxidoreductase | 8 H(+) + 3 reduced ferredoxin + HSO(3)(-) <=> 3 oxidized ferredoxin + 3 H2O + hydrogen sulfide | intracellular | 1.8.7.1 | CAP2UW1_1972 | -
hydrogen-sulfide:acceptor oxidoreductase | 3 H2O + hydrogen sulfide + an oxidized electron acceptor <=> 6 H(+) + AH2 + HSO(3)(-) | intracellular | 1.8.99.1 | CAP2UW1_1972 | -